# Protein biosynthesis > organelle machinery > mitochondrial ribosome biogenesis > small ribosomal subunit proteome > component mS80

Organism: Arabidopsis thaliana
Source: MapMan bin assignment (MapMan store resource 532)

Genes assigned to this bin (1):
- AT3G02650 (Tetratricopeptide repeat (TPR)-like superfamily protein)

Identifier: 17.6.1.3.30
Parent bin: Protein biosynthesis > organelle machinery > mitochondrial ribosome biogenesis > small ribosomal subunit proteome
